Target: Q4V7C0
Organism: Rattus norvegicus (translated from human by orthology)
Identifier: Q4V7C0

Regulation collected from pathway and interaction resources:
1. Phosphorylation at Ser107 by Aurkb [HPRD, PhosphoSite, SIGNOR, phosphoELM; PMID 20471944]
2. Phosphorylation at Ser331 by Cdk1 [PhosphoSite]